Organism: Sequoiadendron giganteum
Source: MapMan bin assignment (PLAZA 5.0)

Genes assigned to this bin (6):
SEGI_00748, SEGI_09153, SEGI_13185, SEGI_14052, SEGI_20429, SEGI_39415

MapMan bin: RNA processing > mRNA sequestration > mRNA endoribonuclease (G3BP)
Identifier: 16.8.1
Parent bin: RNA processing > mRNA sequestration
